Organism: Geodermatophilus africanus. Proteins placed by automatic annotation (unreviewed entries).

Member: trehalose-phosphatase (EC 3.1.3.12). Genes: SAMN05660209_04299 (A0A1H3PCL9)
  alpha,alpha-trehalose 6-phosphate + H2O = alpha,alpha-trehalose + phosphate [RHEA:23420]
Other members. Genes: SAMN05660209_00523 (A0A1H3BQM6)

Pathway: trehalose biosynthesis (glycan biosynthesis) in Geodermatophilus africanus.
